Inorganic Ion Transport and Metabolism in Oenococcus oeni PSU 1
Subsystem of EMBL GEMs Oenococcus oeni PSU 1, a genome-scale metabolic model of Oenococcus oeni PSU 1. It holds 17 reactions and 8 genes.
The model file names no subsystems; reactions are grouped by the subsystem or pathway that their identifiers have in BiGG, VMH, KEGG or MetaCyc, so a group may be only a fragment of its pathway.

- H+ [cytosol] + 2 Chloride [periplasm] -> 2 Chloride [cytosol] + H+ [periplasm]. Chloride transport out via proton antiport (2:1) (periplasm), encoded by J3U91_RS06830 [WP_002816749_1].
- 4 Cu+ + 4 H+ + O2 -> 4 Cu2+ + 2 H2O in the periplasm. Cuprous Oxidase (Cu+1) (EC 1.16.3), encoded by WP_011677329.1.
- Cu2+ [periplasm] -> Cu2+ [cytosol]. Copper transport in via permease (no H+), no gene assigned.
- ATP [cytosol] + Cu2+ [cytosol] + H2O [cytosol] -> ADP [cytosol] + H+ [cytosol] + Phosphate [cytosol] + Cu2+ [periplasm]. Copper (Cu+2) ABC transporter (periplasm) (EC 3.6.3.4), encoded by WP_079994123.1.
- ATP [cytosol] + H2O [cytosol] + Fe2+ [periplasm] -> ADP [cytosol] + Fe2+ [cytosol] + H+ [cytosol] + Phosphate [cytosol]. Iron (II) transport via ABC system (periplasm), encoded by ychF [WP_002816650_1].
- ATP [cytosol] + H2O [cytosol] + Fe-enterobactin [periplasm] -> ADP [cytosol] + Fe-enterobactin [cytosol] + H+ [cytosol] + Phosphate [cytosol]. Fe-enterobactin transport via ABC system (periplasm) (EC 3.6.3.34), no gene assigned.
- FADH2 + 2 Fe-enterobactin -> 2 Enterochelin + FAD + 2 Fe2+ + 2 H+ in the cytosol. Fe-enterobactin reduction (Fe(III)-unloading), no gene assigned.
- Enterochelin [periplasm] + H+ [periplasm] -> H+ [cytosol] + Enterochelin [extracellular space]. Enterochelin transport (secretion periplasm), no gene assigned.
- 4 Fe2+ + 4 H+ + O2 -> 4 Fe3+ + 2 H2O in the periplasm. Ferroxidase (EC 1.16.3.1), encoded by WP_011677329.1.
- ATP [cytosol] + H2O [cytosol] + Fe3+ [periplasm] -> ADP [cytosol] + Fe3+ [cytosol] + H+ [cytosol] + Phosphate [cytosol]. Iron (III) transport via ABC system (periplasm to cytoplasm) (EC 3.6.3.30), no gene assigned.
- ATP [cytosol] + H2O [cytosol] + Magnesium [periplasm] -> ADP [cytosol] + H+ [cytosol] + Magnesium [cytosol] + Phosphate [cytosol]. Magnesium (Mg+2) ABC transporter (ubtake, periplasm) (EC 3.6.3.2), encoded by WP_002817379.1 or J3U91_RS03170 [WP_002819269_1].
- Mn2+ [cytosol] + H+ [periplasm] -> H+ [cytosol] + Mn2+ [periplasm]. Manganese (Mn+2) transport out via proton antiport (periplasm), encoded by J3U91_RS09270 [WP_002819663_1].
- Ammonium [periplasm] <-> Ammonium [cytosol]. Ammonia reversible transport (periplasm), encoded by J3U91_RS08695 [WP_002819505_1] (can also be spontaneous).
- O2 [periplasm] <-> O2 [cytosol]. O2 transport via diffusion (periplasm), spontaneous (no gene).
- ATP [cytosol] + Cadmium [cytosol] + H2O [cytosol] -> ADP [cytosol] + H+ [cytosol] + Phosphate [cytosol] + Cadmium [periplasm]. Cadmium (Cd+2) ABC transporter (periplasm) (EC 3.6.3.46), encoded by WP_079994123.1.
- Cadmium [periplasm] -> Cadmium [cytosol]. Cadmium (+2) transport in via permease (no H+), no gene assigned.
- Cadmium [cytosol] + H+ [periplasm] -> H+ [cytosol] + Cadmium [periplasm]. Cadmium (Cd+2) transport out via proton antiport (periplasm), encoded by J3U91_RS09270 [WP_002819663_1].

Genes: WP_079994123.1, J3U91_RS09270, J3U91_RS06830, WP_011677329.1, ychF, WP_002817379.1, J3U91_RS03170, J3U91_RS08695